Biotin biosynthesis in Kiloniella litopenaei

Class: Cofactor biosynthesis. Proteins placed by automatic annotation (unreviewed entries).

Sub-pathway: 7,8-diaminononanoate from 8-amino-7-oxononanoate (SAM route)
Step 1 of 1: adenosylmethionine--8-amino-7-oxononanoate transaminase (EC 2.6.1.62). Genes: bioA (WH95_06810, A0A0M2RAG9)
  (8S)-8-amino-7-oxononanoate + S-adenosyl-L-methionine = S-adenosyl-4-methylsulfanyl-2-oxobutanoate + (7R,8S)-7,8-diammoniononanoate [RHEA:16861]

Sub-pathway: biotin from 7,8-diaminononanoate
Step 1 of 2: dethiobiotin synthase (EC 6.3.3.3). Genes: bioD (WH95_06805, A0A0M2RCW6)
  (7R,8S)-7,8-diammoniononanoate + CO2 + ATP = (4R,5S)-dethiobiotin + ADP + phosphate + 3 H(+) [RHEA:15805]
Step 2 of 2: biotin synthase (EC 2.8.1.6). Genes: bioB (WH95_06815, A0A0M2R6V8)
  (4R,5S)-dethiobiotin + (sulfur carrier)-SH + 2 reduced [2Fe-2S]-[ferredoxin] + 2 S-adenosyl-L-methionine = (sulfur carrier)-H + biotin + 2 5'-deoxyadenosine + 2 L-methionine + 2 oxidized [2Fe-2S]-[ferredoxin] [RHEA:22060]
